Inositol phosphate metabolism - Alkalicoccobacillus gibsonii
KEGG pathway bgi00562
Organism: Alkalicoccobacillus gibsonii (Prokaryotes > Bacteria > Bacilli > Alkalicoccobacillus)
Projected from a reference pathway through KEGG orthologs, so not all of it need apply to this organism.
Class: Metabolism > Carbohydrate metabolism

[Reactions]
  1D-myo-Inositol 3-phosphate => myo-Inositol. 1D-myo-Inositol 3-phosphate + H2O <=> myo-Inositol + Orthophosphate (R01187, EC 3.1.3.25). Catalysed by myo-inositol-1(or 4)-monophosphatase: BGM20_01705.
  Inositol 1-phosphate => myo-Inositol. Inositol 1-phosphate + H2O <=> myo-Inositol + Orthophosphate (R01185, EC 3.1.3.25). Catalysed by myo-inositol-1(or 4)-monophosphatase: BGM20_01705.
  myo-Inositol <=> 2,4,6/3,5-Pentahydroxycyclohexanone. myo-Inositol + NAD+ <=> 2,4,6/3,5-Pentahydroxycyclohexanone + NADH + H+ (R01183, EC 1.1.1.18). Catalysed by myo-inositol 2-dehydrogenase / D-chiro-inositol 1-dehydrogenase: BGM20_14120, BGM20_07800.
  2,4,6/3,5-Pentahydroxycyclohexanone <=> 3D-3,5/4-Trihydroxycyclohexane-1,2-dione. 2,4,6/3,5-Pentahydroxycyclohexanone <=> 3D-3,5/4-Trihydroxycyclohexane-1,2-dione + H2O (R02782, EC 4.2.1.44). Catalysed by inosose dehydratase: BGM20_14130.
  3D-3,5/4-Trihydroxycyclohexane-1,2-dione => 5-Deoxy-D-glucuronate. 3D-3,5/4-Trihydroxycyclohexane-1,2-dione + H2O <=> 5-Deoxy-D-glucuronate (R08603, EC 3.7.1.22). Catalysed by 3D-(3,5/4)-trihydroxycyclohexane-1,2-dione acylhydrolase (decyclizing): BGM20_14135.
  5-Deoxy-D-glucuronate <=> 2-Deoxy-5-keto-D-gluconic acid (R08503, EC 5.3.1.30). Catalysed by 5-deoxy-glucuronate isomerase: BGM20_14145.
  2-Deoxy-5-keto-D-gluconic acid => 2-Deoxy-5-keto-D-gluconic acid 6-phosphate. 2-Deoxy-5-keto-D-gluconic acid + ATP <=> 2-Deoxy-5-keto-D-gluconic acid 6-phosphate + ADP (R05661, EC 2.7.1.92). Catalysed by 5-dehydro-2-deoxygluconokinase: BGM20_14140.
  2-Deoxy-5-keto-D-gluconic acid 6-phosphate => Glycerone phosphate + 3-Oxopropanoate. 2-Deoxy-5-keto-D-gluconic acid 6-phosphate <=> 3-Oxopropanoate + Glycerone phosphate (R05378, EC 4.1.2.29). Catalysed by 6-phospho-5-dehydro-2-deoxy-D-gluconate aldolase: BGM20_14105.
  3-Oxopropanoate => Acetyl-CoA. 3-Oxopropanoate + CoA + NAD+ <=> Acetyl-CoA + CO2 + NADH + H+ (R00705, EC 1.2.1.18, 1.2.1.27). Catalysed by malonate-semialdehyde dehydrogenase (acetylating) / methylmalonate-semialdehyde dehydrogenase: BGM20_14150.
  3-Oxopropanoate => Acetyl-CoA. 3-Oxopropanoate + CoA + NADP+ <=> Acetyl-CoA + CO2 + NADPH + H+ (R00706, EC 1.2.1.18). Catalysed by malonate-semialdehyde dehydrogenase (acetylating) / methylmalonate-semialdehyde dehydrogenase: BGM20_14150.
  Glycerone phosphate => D-Glyceraldehyde 3-phosphate. D-Glyceraldehyde 3-phosphate <=> Glycerone phosphate (R01015, EC 5.3.1.1). Catalysed by triosephosphate isomerase (TIM): BGM20_11075.
  myo-Inositol 4-phosphate => myo-Inositol. myo-Inositol 4-phosphate + H2O <=> myo-Inositol + Orthophosphate (R01186, EC 3.1.3.25). Catalysed by myo-inositol-1(or 4)-monophosphatase: BGM20_01705.
  Phytic acid => D-myo-Inositol 1,2,4,5,6-pentakisphosphate. Phytic acid + H2O <=> D-myo-Inositol 1,2,4,5,6-pentakisphosphate + Orthophosphate (R03371, EC 3.1.3.8). Catalysed by 3-phytase: BGM20_04520.
  1D-chiro-Inositol <=> 1-Keto-D-chiro-inositol. 1D-chiro-Inositol + NAD+ <=> 1-Keto-D-chiro-inositol + NADH + H+ (R09951, EC 1.1.1.369). Catalysed by myo-inositol 2-dehydrogenase / D-chiro-inositol 1-dehydrogenase: BGM20_14120, BGM20_07800.
  1-Keto-D-chiro-inositol <=> 2,4,6/3,5-Pentahydroxycyclohexanone (R09952, EC 5.3.99.11). Catalysed by 2-keto-myo-inositol isomerase: BGM20_14110.
  scyllo-Inositol <=> 2,4,6/3,5-Pentahydroxycyclohexanone. scyllo-Inositol + NAD+ <=> 2,4,6/3,5-Pentahydroxycyclohexanone + NADH + H+ (R09953, EC 1.1.1.370). Catalysed by scyllo-inositol 2-dehydrogenase (NAD+): BGM20_20705.
  scyllo-Inositol <=> 2,4,6/3,5-Pentahydroxycyclohexanone. scyllo-Inositol + NADP+ <=> 2,4,6/3,5-Pentahydroxycyclohexanone + NADPH + H+ (R09954, EC 1.1.1.371, 1.1.1.-). Catalysed by scyllo-inositol 2-dehydrogenase (NADP+): BGM20_10900; scyllo-inositol 2-dehydrogenase (NADP+): BGM20_09670.
